Pathway: Oxidative phosphorylation - Chryseobacterium oryzae
KEGG pathway corz00190
Organism: Chryseobacterium oryzae (Prokaryotes > Bacteria > Bacteroidota > Chryseobacterium)
The steps and any description are KEGG's general ones. This genome's genes are matched to them by orthology.
Class: Metabolism > Energy metabolism

Reactions
  Succinate + Quinone => Fumarate + Hydroquinone. Quinone + Succinate <=> Hydroquinone + Fumarate (R02164, EC 1.3.5.1). Catalysed by succinate dehydrogenase flavoprotein subunit: MTP08_10920, MTP08_11695; succinate dehydrogenase iron-sulfur subunit: MTP08_10915, MTP08_11690; succinate dehydrogenase cytochrome b subunit: MTP08_10925, MTP08_11700.
  Ubiquinone + NADH + H+ => Ubiquinol + NAD+. Ubiquinone + NADH + H+ + 4 H+ <=> Ubiquinol + NAD+ + 4 H+ (R11945, EC 7.1.1.2). Catalysed by NADH-quinone oxidoreductase subunit A: MTP08_02615; NADH-quinone oxidoreductase subunit B: MTP08_02620; NADH-quinone oxidoreductase subunit C: MTP08_02625; NADH-quinone oxidoreductase subunit D: MTP08_02630; NADH-quinone oxidoreductase subunit E: MTP08_02635; NADH-quinone oxidoreductase subunit F: nuoF (MTP08_02640); NADH-quinone oxidoreductase subunit G: MTP08_02650; NADH-quinone oxidoreductase subunit H: nuoH (MTP08_02655); NADH-quinone oxidoreductase subunit I: MTP08_02660; NADH-quinone oxidoreductase subunit J: MTP08_02665; NADH-quinone oxidoreductase subunit K: nuoK (MTP08_02670); NADH-quinone oxidoreductase subunit L: nuoL (MTP08_02675); NADH-quinone oxidoreductase subunit M: MTP08_02680.

Other genes on the map
  MTP08_01770: NAD(P)/FAD-dependent oxidoreductase [K03885; EC 1.6.5.9]
  ccoN (MTP08_00985): cytochrome-c oxidase, cbb3-type subunit I [K15862; EC 7.1.1.9]
  ccoN (MTP08_07860): cytochrome-c oxidase, cbb3-type subunit I [K15862; EC 7.1.1.9]
  ccoN (MTP08_13000): cytochrome-c oxidase, cbb3-type subunit I [K15862; EC 7.1.1.9]
  MTP08_00980: c-type cytochrome [K00406]
  MTP08_13010: c-type cytochrome [K00406]
  MTP08_08880: cytochrome ubiquinol oxidase subunit I [K00425; EC 7.1.1.7]
  MTP08_08885: cytochrome d ubiquinol oxidase subunit II [K00426; EC 7.1.1.7]
  MTP08_04685: c-type cytochrome [K08738]
  MTP08_09790: c-type cytochrome [K08738]
  atpA (MTP08_05575): F0F1 ATP synthase subunit alpha [K02111; EC 7.1.2.2, 7.2.2.1]
  atpD (MTP08_06335): F0F1 ATP synthase subunit beta [K02112; EC 7.1.2.2, 7.2.2.1]
  atpG (MTP08_05580): ATP synthase F1 subunit gamma [K02115]
  atpH (MTP08_05570): ATP synthase F1 subunit delta [K02113]
  MTP08_06340: F0F1 ATP synthase subunit epsilon [K02114]
  atpB (MTP08_05555): F0F1 ATP synthase subunit A [K02108]
  MTP08_05565: F0F1 ATP synthase subunit B [K02109]
  atpE (MTP08_05560): ATP synthase F0 subunit C [K02110]
  MTP08_06560: inorganic pyrophosphatase [K01507; EC 3.6.1.1]
  ppk1 (MTP08_07715): polyphosphate kinase 1 [K00937; EC 2.7.4.1]

Modules complete in this genome
  F-type ATPase, prokaryotes and chloroplasts (M00157)
